UDP-alpha-D-glucuronate biosynthesis in Phytophthora kernoviae

Class: Nucleotide-sugar biosynthesis. Proteins placed by automatic annotation (unreviewed entries).

Sub-pathway: UDP-alpha-D-glucuronate from UDP-alpha-D-glucose
Step 1 of 1: UDP-glucose 6-dehydrogenase (EC 1.1.1.22). Genes: BBO99_00006561 (A0A3R7JXM3)
  UDP-alpha-D-glucose + 2 NAD(+) + H2O = UDP-alpha-D-glucuronate + 2 NADH + 3 H(+) [RHEA:23596]
